# Phenylalanine metabolism - Nostoc piscinale
KEGG pathway npz00360
Organism: Nostoc piscinale (Prokaryotes > Bacteria > Cyanobacteriota > Nostoc)
Projected from a reference pathway through KEGG orthologs, so not all of it need apply to this organism.
Only part of this genome's gene assignments is listed here.
Class: Metabolism > Amino acid metabolism

[Reactions]
(3S)-3-Hydroxyadipyl-CoA => 3-Oxoadipyl-CoA. (3S)-3-Hydroxyadipyl-CoA + NAD+ <=> 3-Oxoadipyl-CoA + NADH + H+ (R06941, EC 1.1.1.157). Catalysed by 3-hydroxybutyryl-CoA dehydrogenase: pscC (ACX27_14445).
Phenylpyruvate => 2-Hydroxyphenylacetate. Phenylpyruvate + Oxygen <=> 2-Hydroxyphenylacetate + CO2 (R01372, EC 1.13.11.27). Catalysed by 4-hydroxyphenylpyruvate dioxygenase: ACX27_07570.
2-Phenylacetamide => Phenylacetic acid. 2-Phenylacetamide + H2O <=> Phenylacetic acid + Ammonia (R02540, EC 3.5.1.4). Catalysed by amidase: ACX27_12695.
Phenethylamine <=> Phenylacetaldehyde. Phenethylamine + Oxygen + H2O <=> Phenylacetaldehyde + Ammonia + Hydrogen peroxide (R02613, EC 1.4.3.21). Catalysed by primary-amine oxidase: ACX27_05060.
